# Cell cycle organisation > mitosis and meiosis > meiotic recombination > meiotic crossover > class II interference-insensitive crossover pathway > MUS81-dependent pathway

Organism: Micromonas commoda
Source: MapMan bin assignment (PLAZA 5.0)

Cell cycle organisation > mitosis and meiosis > meiotic recombination > meiotic crossover > class II interference-insensitive crossover pathway > MUS81-dependent pathway > MUS81-EME1 Holliday junction cleavage heterodimer (1):
MCO01G407

Identifier: 13.3.5.5.2.1
Parent bin: Cell cycle organisation > mitosis and meiosis > meiotic recombination > meiotic crossover > class II interference-insensitive crossover pathway
Child terms with annotated genes: Cell cycle organisation > mitosis and meiosis > meiotic recombination > meiotic crossover > class II interference-insensitive crossover pathway > MUS81-dependent pathway > MUS81-EME1 Holliday junction cleavage heterodimer (1)
